MapMan bin: Cellular respiration > oxidative phosphorylation > cytochrome c > CCM cytochrome c maturation system (system I) > CcmABC complex > ATP-binding component CcmA
Species: Capsicum annuum
Database: MapMan bin assignment (PLAZA 5.0)
Identifier: 2.4.4.2.1.1
Parent bin: Cellular respiration > oxidative phosphorylation > cytochrome c > CCM cytochrome c maturation system (system I) > CcmABC complex

Genes assigned to this bin (1):
- CAN.G551.29
